Organism: Jeotgalicoccus halotolerans. Proteins placed by automatic annotation (unreviewed entries).

Sub-pathway: IMP from 5-formamido-1-(5-phospho-D-ribosyl)imidazole-4-carboxamide
Step 1 of 1: IMP cyclohydrolase (EC 3.5.4.10); phosphoribosylaminoimidazolecarboxamide formyltransferase (EC 2.1.2.3). Genes: purH (DFR63_1620, A0A3E0AVU2)
  IMP + H2O = 5-formamido-1-(5-phospho-D-ribosyl)imidazole-4-carboxamide [RHEA:18445]
  (6R)-10-formyltetrahydrofolate + 5-amino-1-(5-phospho-beta-D-ribosyl)imidazole-4-carboxamide = 5-formamido-1-(5-phospho-D-ribosyl)imidazole-4-carboxamide + (6S)-5,6,7,8-tetrahydrofolate [RHEA:22192]

Sub-pathway: N(1)-(5-phospho-D-ribosyl)glycinamide from 5-phospho-alpha-D-ribose 1-diphosphate
Step 1 of 2: amidophosphoribosyltransferase (EC 2.4.2.14). Genes: purF (DFR63_1617, A0A3E0AVS3)
  5-phospho-beta-D-ribosylamine + L-glutamate + diphosphate = 5-phospho-alpha-D-ribose 1-diphosphate + L-glutamine + H2O [RHEA:14905]
Step 2 of 2: phosphoribosylamine--glycine ligase (EC 6.3.4.13). Genes: purD (DFR63_2333, A0A3E0AR08), purD (DFR63_1621, A0A3E0AVT4)
  5-phospho-beta-D-ribosylamine + glycine + ATP = N(1)-(5-phospho-beta-D-ribosyl)glycinamide + ADP + phosphate + H(+) [RHEA:17453]

Sub-pathway: N(2)-formyl-N(1)-(5-phospho-D-ribosyl)glycinamide from N(1)-(5-phospho-D-ribosyl)glycinamide (10-formyl THF route)
Step 1 of 1: phosphoribosylglycinamide formyltransferase 1 (EC 2.1.2.2). Genes: purN (DFR63_1619, A0A3E0AYU5)
  N(1)-(5-phospho-beta-D-ribosyl)glycinamide + (6R)-10-formyltetrahydrofolate = N(2)-formyl-N(1)-(5-phospho-beta-D-ribosyl)glycinamide + (6S)-5,6,7,8-tetrahydrofolate + H(+) [RHEA:15053]

Sub-pathway: 5-amino-1-(5-phospho-D-ribosyl)imidazole from N(2)-formyl-N(1)-(5-phospho-D-ribosyl)glycinamide
Step 1 of 2: phosphoribosylformylglycinamidine synthase (EC 6.3.5.3). Genes: purS (DFR63_1614, A0A3E0AVT0), purL (DFR63_1616, A0A3E0AVX0)
  N(2)-formyl-N(1)-(5-phospho-beta-D-ribosyl)glycinamide + L-glutamine + ATP + H2O = 2-formamido-N(1)-(5-O-phospho-beta-D-ribosyl)acetamidine + L-glutamate + ADP + phosphate + H(+) [RHEA:17129]
Step 1 of 2: phosphoribosylformylglycinamidine synthase (EC 6.3.5.3); glutaminase (EC 3.5.1.2). Genes: purQ (DFR63_1615, A0A3E0AVW6)
  N(2)-formyl-N(1)-(5-phospho-beta-D-ribosyl)glycinamide + L-glutamine + ATP + H2O = 2-formamido-N(1)-(5-O-phospho-beta-D-ribosyl)acetamidine + L-glutamate + ADP + phosphate + H(+) [RHEA:17129]
  L-glutamine + H2O = L-glutamate + NH4(+) [RHEA:15889]
Step 2 of 2: phosphoribosylformylglycinamidine cyclo-ligase (EC 6.3.3.1). Genes: purM (DFR63_1618, A0A3E0AW07)
  2-formamido-N(1)-(5-O-phospho-beta-D-ribosyl)acetamidine + ATP = 5-amino-1-(5-phospho-beta-D-ribosyl)imidazole + ADP + phosphate + H(+) [RHEA:23032]

Sub-pathway: 5-amino-1-(5-phospho-D-ribosyl)imidazole-4-carboxylate from 5-amino-1-(5-phospho-D-ribosyl)imidazole (N5-CAIR route)
Step 1 of 2: 5-(carboxyamino)imidazole ribonucleotide synthase (EC 6.3.4.18). Genes: purK (DFR63_1612, A0A3E0AVU3)
  5-amino-1-(5-phospho-beta-D-ribosyl)imidazole + hydrogencarbonate + ATP = 5-carboxyamino-1-(5-phospho-D-ribosyl)imidazole + ADP + phosphate + 2 H(+) [RHEA:19317]
Step 2 of 2: 5-(carboxyamino)imidazole ribonucleotide mutase (EC 5.4.99.18). Genes: purE (DFR63_1611, A0A3E0AVS8)
  5-carboxyamino-1-(5-phospho-D-ribosyl)imidazole + H(+) = 5-amino-1-(5-phospho-D-ribosyl)imidazole-4-carboxylate [RHEA:13193]

Sub-pathway: 5-amino-1-(5-phospho-D-ribosyl)imidazole-4-carboxamide from 5-amino-1-(5-phospho-D-ribosyl)imidazole-4-carboxylate
Step 1 of 2: phosphoribosylaminoimidazolesuccinocarboxamide synthase (EC 6.3.2.6). Genes: purC (DFR63_1809, A0A3E0AUK8), purC (DFR63_1613, A0A3E0AVS6)
  5-amino-1-(5-phospho-D-ribosyl)imidazole-4-carboxylate + L-aspartate + ATP = (2S)-2-[5-amino-1-(5-phospho-beta-D-ribosyl)imidazole-4-carboxamido]succinate + ADP + phosphate + 2 H(+) [RHEA:22628]
Step 2 of 2: adenylosuccinate lyase (EC 4.3.2.2). Genes: DFR63_1655 (A0A3E0AW08)
  N(6)-(1,2-dicarboxyethyl)-AMP = fumarate + AMP [RHEA:16853]
  (2S)-2-[5-amino-1-(5-phospho-beta-D-ribosyl)imidazole-4-carboxamido]succinate = 5-amino-1-(5-phospho-beta-D-ribosyl)imidazole-4-carboxamide + fumarate [RHEA:23920]

Pathway: IMP biosynthesis via de novo pathway (purine metabolism) in Jeotgalicoccus halotolerans.
